UMP biosynthesis via salvage pathway in Bifidobacterium choerinum

Class: Pyrimidine metabolism. Proteins placed by automatic annotation (unreviewed entries).

Sub-pathway: UMP from uracil
Step 1 of 1: uracil phosphoribosyltransferase (EC 2.4.2.9). Genes: upp (BCHO_0240, A0A087AHA7)
  UMP + diphosphate = 5-phospho-alpha-D-ribose 1-diphosphate + uracil [RHEA:13017]
